Formaldehyde degradation in Advenella kashmirensis W13003

Class: One-carbon metabolism. Proteins placed by automatic annotation (unreviewed entries).

Sub-pathway: formate from formaldehyde (glutathione route)
Step 1 of 3: S-(hydroxymethyl)glutathione synthase (EC 4.4.1.22). Genes: gfa (W822_21935, V8QL91)
  S-(hydroxymethyl)glutathione = glutathione + formaldehyde [RHEA:22488]
